Lipoprotein biosynthesis (diacylglyceryl transfer) in Pontibacter mangrovi

Class: Protein modification. Proteins placed by automatic annotation (unreviewed entries).

Member: phosphatidylglycerol--prolipoprotein diacylglyceryl transferase (EC 2.5.1.145). Genes: lgt (FJM65_20115, A0A501VW61)
  L-cysteinyl-[prolipoprotein] + a 1,2-diacyl-sn-glycero-3-phospho-(1'-sn-glycerol) = an S-1,2-diacyl-sn-glyceryl-L-cysteinyl-[prolipoprotein] + sn-glycerol 1-phosphate + H(+) [RHEA:56712]
